# Protein export - Ceratitis capitata (Mediterranean fruit fly)
KEGG pathway ccat03060
Organism: Ceratitis capitata (Mediterranean fruit fly) (Eukaryotes > Animals > Insects > Diptera)
Genes are placed on KEGG's reference pathway by orthology. The organism may not use every step.
Only part of this genome's gene assignments is listed here.
Class: Genetic Information Processing > Folding, sorting and degradation

## Genes
101449725: ATPase ASNA1 homolog [K01551; EC 7.3.2.7, 7.3.-.-]
Srp14 (101457255): signal recognition particle subunit SRP14 [K03104]
Srp19 (101454446): signal recognition particle subunit SRP19 [K03105]
Srp54k (101461502): signal recognition particle 54 kDa protein [K03106; EC 3.6.5.4]
Srp68 (101463345): signal recognition particle subunit SRP68 [K03107]
Srp72 (101458124): signal recognition particle subunit SRP72 [K03108]
Srp9 (101449869): signal recognition particle subunit SRP9 [K03109]
OXA1L (101449950): YidC/Oxa1 family membrane protein insertase [K03217]
101458303: protein transport protein Sec61 gamma-2 subunit [K07342]
Sec61beta (101454249): protein transport protein Sec61 subunit beta [K09481]
Hsc70-3 (101456595): heat shock 70 kDa protein cognate 3 [K09490; EC 5.6.1.10]
Sec63 (101452046): translocation protein SEC63 [K09540]
101463329: mitochondrial inner membrane protease subunit 1 [K09647; EC 3.4.21.-]
101452923: mitochondrial inner membrane protease subunit 2 [K09648; EC 3.4.21.-]
Sec61alpha (101457822): protein transport protein Sec61 subunit alpha [K10956]
SrpRbeta (101450480): signal recognition particle receptor subunit beta [K12272]
Trp1 (101452533): translocation protein SEC62 isoform X1 [K12275]
Spase12 (101454017): signal peptidase complex subunit 1 [K12946; EC 3.4.-.-]
Spase25 (101451405): signal peptidase complex subunit 2 [K12947; EC 3.4.-.-]
Spase22-23 (101451981): signal peptidase complex subunit 3 [K12948; EC 3.4.-.-]
twr (101457370): signal peptidase complex catalytic subunit SEC11A [K13280; EC 3.4.21.89]
SrpRalpha (101456139): signal recognition particle receptor subunit alpha [K13431]
Sgt (101452687): small glutamine-rich tetratricopeptide repeat-containing protein alpha [K16365]
101461415: tail-anchored protein insertion receptor WRB [K22384]
101458888: Golgi to ER traffic protein 4 homolog [K23387]
101462965: ubiquitin-like protein 1 [K23388]
101457552: large proline-rich protein BAG6 [K23390]
101454678: SRP-independent targeting protein 2 [K27164]
